Organism: Cenchrus purpureus
Source: MapMan bin assignment (PLAZA 5.0)

L-galactose biosynthesis pathway (36):
GWHGAORA001089, GWHGAORA001481, GWHGAORA001529, GWHGAORA005194, GWHGAORA010627, GWHGAORA013114, GWHGAORA013130, GWHGAORA014565, GWHGAORA018005, GWHGAORA018761, GWHGAORA020751, GWHGAORA023842, GWHGAORA026171, GWHGAORA027066, GWHGAORA030550, GWHGAORA030559, GWHGAORA030968, GWHGAORA033392, GWHGAORA040308, GWHGAORA040310, GWHGAORA041507, GWHGAORA042939, GWHGAORA043312, GWHGAORA043428, GWHGAORA043467,
GWHGAORA045435, GWHGAORA045839, GWHGAORA051874, GWHGAORA052463, GWHGAORA054351, GWHGAORA055416, GWHGAORA059273, GWHGAORA063655, GWHGAORA063683, GWHGAORA063897, GWHGAORA065427

L-gulose and D-gluconorate biosynthesis pathways (13):
GWHGAORA018674 GWHGAORA035581 GWHGAORA051960 GWHGAORA052461 GWHGAORA013469 GWHGAORA013538 GWHGAORA002406 GWHGAORA061534 GWHGAORA001280 GWHGAORA001306 GWHGAORA016231 GWHGAORA001282 GWHGAORA013530

Transporter (6):
GWHGAORA047546, GWHGAORA043646, GWHGAORA041999, GWHGAORA008744, GWHGAORA032690, GWHGAORA032992

MapMan bin: Redox homeostasis > ascorbate-based redox regulation > ascorbate metabolism
Identifier: 10.5.6
Parent bin: Redox homeostasis > ascorbate-based redox regulation
Child terms with annotated genes: Redox homeostasis > ascorbate-based redox regulation > ascorbate metabolism > L-galactose biosynthesis pathway (36); Redox homeostasis > ascorbate-based redox regulation > ascorbate metabolism > L-gulose and D-gluconorate biosynthesis pathways (13); Redox homeostasis > ascorbate-based redox regulation > ascorbate metabolism > ascorbate transporter (6)
